N-acetylneuraminate degradation in Thermoanaerobacterium xylanolyticum LX-11

Class: Amino-sugar metabolism. Proteins placed by automatic annotation (unreviewed entries).

Sub-pathway: D-fructose 6-phosphate from N-acetylneuraminate
Step 5 of 5: glucosamine-6-phosphate deaminase (EC 3.5.99.6). Genes: nagB (Thexy_1124, F6BKM5)
  alpha-D-glucosamine 6-phosphate + H2O = beta-D-fructose 6-phosphate + NH4(+) [RHEA:12172]
